A KEGG organism pathway
Organism: Candidatus Accumulibacter phosphatis (Prokaryotes > Bacteria > Betaproteobacteria > Accumulibacter)
The steps and any description are KEGG's general ones. This genome's genes are matched to them by orthology.

Reaction sequence 1:
(1) Pantothenate => D-4'-Phosphopantothenate. ATP + Pantothenate <=> ADP + D-4'-Phosphopantothenate (R03018, EC 2.7.1.33). Catalysed by type III pantothenate kinase: CAP2UW1_0243.
(2) D-4'-Phosphopantothenate => (R)-4'-Phosphopantothenoyl-L-cysteine. CTP + D-4'-Phosphopantothenate + L-Cysteine <=> CMP + Diphosphate + (R)-4'-Phosphopantothenoyl-L-cysteine (R04231, EC 6.3.2.5). Catalysed by phosphopantothenoylcysteine decarboxylase / phosphopantothenate---cysteine ligase: CAP2UW1_2549.
(3) (R)-4'-Phosphopantothenoyl-L-cysteine => Pantetheine 4'-phosphate. (R)-4'-Phosphopantothenoyl-L-cysteine <=> Pantetheine 4'-phosphate + CO2 (R03269, EC 4.1.1.36). Catalysed by phosphopantothenoylcysteine decarboxylase / phosphopantothenate---cysteine ligase: CAP2UW1_2549.
(4) Pantetheine 4'-phosphate <=> Dephospho-CoA. ATP + Pantetheine 4'-phosphate <=> Diphosphate + Dephospho-CoA (R03035, EC 2.7.7.3). Catalysed by pantetheine-phosphate adenylyltransferase: CAP2UW1_4009.
(5) Dephospho-CoA => CoA. ATP + Dephospho-CoA <=> ADP + CoA (R00130, EC 2.7.1.24). Catalysed by dephospho-CoA kinase: CAP2UW1_0755.

Reaction sequence 2 (genes listed for only part of it):
(1) L-Valine <=> 3-Methyl-2-oxobutanoic acid. L-Valine + 2-Oxoglutarate <=> 3-Methyl-2-oxobutanoic acid + L-Glutamate (R01214, EC 2.6.1.42). Catalysed by branched-chain amino acid aminotransferase: CAP2UW1_2938.
(2) 3-Methyl-2-oxobutanoic acid => 2-Dehydropantoate. 5,10-Methylenetetrahydrofolate + 3-Methyl-2-oxobutanoic acid + H2O <=> Tetrahydrofolate + 2-Dehydropantoate (R01226, EC 2.1.2.11). Catalysed by 3-methyl-2-oxobutanoate hydroxymethyltransferase: CAP2UW1_2452.
(3) 2-Dehydropantoate <=> (R)-Pantoate. Reaction R02472. No gene is listed for this step.
(4) New starting compound: L-Aspartate => beta-Alanine. L-Aspartate <=> beta-Alanine + CO2 (R00489, EC 4.1.1.11). Catalysed by aspartate 1-decarboxylase: CAP2UW1_2450.
(5) (R)-Pantoate + beta-Alanine => Pantothenate. ATP + (R)-Pantoate + beta-Alanine <=> AMP + Diphosphate + Pantothenate (R02473, EC 6.3.2.1). Catalysed by pantoate--beta-alanine ligase: CAP2UW1_2451.

Further reactions:
* CoA + Apo-[acyl-carrier protein] => Acyl-carrier protein + Adenosine 3',5'-bisphosphate. CoA + Apo-[acyl-carrier protein] <=> Adenosine 3',5'-bisphosphate + Acyl-carrier protein (R01625, EC 2.7.8.7). Catalysed by holo-[acyl-carrier protein] synthase: CAP2UW1_1554.
* Acyl-carrier protein => Pantetheine 4'-phosphate + Apo-[acyl-carrier protein]. Acyl-carrier protein + H2O <=> Pantetheine 4'-phosphate + Apo-[acyl-carrier protein] (R01623, EC 3.1.4.14). Catalysed by acyl carrier protein phosphodiesterase: CAP2UW1_1983.
* Pyruvate => (S)-2-Acetolactate. (S)-2-Acetolactate + CO2 <=> 2 Pyruvate (R00226, EC 2.2.1.6). Catalysed by acetolactate synthase I/II/III large subunit: CAP2UW1_0276, CAP2UW1_4120; acetolactate synthase I/III small subunit: CAP2UW1_0275, CAP2UW1_4119.
* (S)-2-Acetolactate => (R)-2,3-Dihydroxy-3-methylbutanoate. (R)-2,3-Dihydroxy-3-methylbutanoate + NADP+ <=> (S)-2-Acetolactate + NADPH + H+ (R04439, EC 1.1.1.86). Catalysed by ketol-acid reductoisomerase: CAP2UW1_4118.
* (R)-2,3-Dihydroxy-3-methylbutanoate => 3-Methyl-2-oxobutanoic acid. (R)-2,3-Dihydroxy-3-methylbutanoate <=> 3-Methyl-2-oxobutanoic acid + H2O (R04441, EC 4.2.1.9). Catalysed by dihydroxy-acid dehydratase: CAP2UW1_3614.
* Pantetheine => Pantetheine 4'-phosphate. ATP + Pantetheine <=> ADP + Pantetheine 4'-phosphate (R02971, EC 2.7.1.33). Catalysed by type III pantothenate kinase: CAP2UW1_0243.
* N-((R)-Pantothenoyl)-L-cysteine => (R)-4'-Phosphopantothenoyl-L-cysteine. ATP + N-((R)-Pantothenoyl)-L-cysteine <=> ADP + (R)-4'-Phosphopantothenoyl-L-cysteine (R04391, EC 2.7.1.33). Catalysed by type III pantothenate kinase: CAP2UW1_0243.

Compounds on the reference map, across all species:
CoA; Pyruvate; L-Aspartate; Adenosine 3',5'-bisphosphate; L-Cysteine; beta-Alanine; Uracil; 3-Methyl-2-oxobutanoic acid; L-Valine; Acyl-carrier protein; 5,6-Dihydrouracil; (R)-Pantoate; Spermine; Pantetheine; Pantothenate; Dephospho-CoA; 2-Dehydropantoate; (R)-4-Dehydropantoate; (R)-3,3-Dimethylmalate; Pantetheine 4'-phosphate; 3-Ureidopropionate; D-4'-Phosphopantothenate; Apo-[acyl-carrier protein]; N-((R)-Pantothenoyl)-L-cysteine; (R)-2,3-Dihydroxy-3-methylbutanoate; (R)-4'-Phosphopantothenoyl-L-cysteine; 3-Aminopropanal; Pantothenol; (S)-2-Acetolactate; (R)-4-Phosphopantoate

Name of this pathway: Pantothenate and CoA biosynthesis - Candidatus Accumulibacter phosphatis
KEGG pathway app00770
Class: Metabolism > Metabolism of cofactors and vitamins

Modules complete in this genome:
* Valine/isoleucine biosynthesis, pyruvate => valine / 2-oxobutanoate => isoleucine (M00019)
* Coenzyme A biosynthesis, pantothenate => CoA (M00120)

Related pathways:
* Glycolysis / Gluconeogenesis; Pyrimidine metabolism; Alanine, aspartate and glutamate metabolism; Cysteine and methionine metabolism; Arginine and proline metabolism; beta-Alanine metabolism; Propanoate metabolism
